Regulon: maker-scaffold01006-snap-gene-0.25 targets (part 6 of 23)
Species: Castanea mollissima
Database: PlantRegMap

Genes with the motif in their promoter, continued:
augustus_masked-scaffold31239-abinit-gene-0.0, augustus_masked-scaffold31283-abinit-gene-0.0, augustus_masked-scaffold31339-abinit-gene-0.0, augustus_masked-scaffold31341-abinit-gene-0.0, augustus_masked-scaffold31394-abinit-gene-0.1, augustus_masked-scaffold31575-abinit-gene-0.0, augustus_masked-scaffold31735-abinit-gene-0.1, augustus_masked-scaffold31758-abinit-gene-0.0, augustus_masked-scaffold31799-abinit-gene-0.0, augustus_masked-scaffold31865-abinit-gene-0.0, augustus_masked-scaffold32015-abinit-gene-0.0, augustus_masked-scaffold32088-abinit-gene-0.0, augustus_masked-scaffold32124-abinit-gene-0.0, augustus_masked-scaffold32267-abinit-gene-0.1, augustus_masked-scaffold32357-abinit-gene-0.0, augustus_masked-scaffold32491-abinit-gene-0.0, augustus_masked-scaffold32568-abinit-gene-0.0, augustus_masked-scaffold32651-abinit-gene-0.0, augustus_masked-scaffold32775-abinit-gene-0.0, augustus_masked-scaffold32820-abinit-gene-0.0, augustus_masked-scaffold32825-abinit-gene-0.0, augustus_masked-scaffold32977-abinit-gene-0.0, augustus_masked-scaffold33160-abinit-gene-0.0, augustus_masked-scaffold33204-abinit-gene-0.0, augustus_masked-scaffold33226-abinit-gene-0.0,
augustus_masked-scaffold33573-abinit-gene-0.0, augustus_masked-scaffold33649-abinit-gene-0.0, augustus_masked-scaffold33663-abinit-gene-0.0, augustus_masked-scaffold33676-abinit-gene-0.0, augustus_masked-scaffold33771-abinit-gene-0.0, augustus_masked-scaffold33831-abinit-gene-0.1, augustus_masked-scaffold33950-abinit-gene-0.0, augustus_masked-scaffold34679-abinit-gene-0.0, augustus_masked-scaffold34808-abinit-gene-0.0, augustus_masked-scaffold34856-abinit-gene-0.0, augustus_masked-scaffold35551-abinit-gene-0.0, augustus_masked-scaffold35588-abinit-gene-0.0, augustus_masked-scaffold35604-abinit-gene-0.0, augustus_masked-scaffold35983-abinit-gene-0.0, augustus_masked-scaffold36169-abinit-gene-0.0, augustus_masked-scaffold36235-abinit-gene-0.0, augustus_masked-scaffold36249-abinit-gene-0.0, augustus_masked-scaffold36364-abinit-gene-0.0, augustus_masked-scaffold36440-abinit-gene-0.0, augustus_masked-scaffold36471-abinit-gene-0.0, augustus_masked-scaffold36585-abinit-gene-0.0, augustus_masked-scaffold36798-abinit-gene-0.0, augustus_masked-scaffold37443-abinit-gene-0.0, augustus_masked-scaffold37499-abinit-gene-0.0, augustus_masked-scaffold37576-abinit-gene-0.0,
augustus_masked-scaffold37796-abinit-gene-0.0, augustus_masked-scaffold37809-abinit-gene-0.0, augustus_masked-scaffold38126-abinit-gene-0.0, augustus_masked-scaffold38177-abinit-gene-0.0, augustus_masked-scaffold38799-abinit-gene-0.0, augustus_masked-scaffold38990-abinit-gene-0.0, augustus_masked-scaffold39160-abinit-gene-0.0, augustus_masked-scaffold39289-abinit-gene-0.2, augustus_masked-scaffold39431-abinit-gene-0.0, augustus_masked-scaffold40268-abinit-gene-0.0, augustus_masked-scaffold40472-abinit-gene-0.0, augustus_masked-scaffold40588-abinit-gene-0.0, augustus_masked-scaffold40753-abinit-gene-0.0, augustus_masked-scaffold40939-abinit-gene-0.0, g1, g10007, g10008, g10009, g10011, g10014, g10016, g10017, g10019, g10020, g10024,
g10029, g10032, g10035, g10040, g10045, g10053, g1006, g1007, g10071, g10075, g10077, g1008, g10080, g10081, g10085, g10087, g10089, g10093, g10097, g10099, g101, g10102, g10109, g10110, g10111,
g10113, g10136, g10140, g10141, g10142, g10148, g10149, g1015, g10150, g10151, g10156, g10161, g10170, g10183, g10191, g10193, g10196, g10198, g10211, g10212, g10213, g10214, g10216, g10217, g10218,
g10223, g10226, g10230, g10231, g10235, g10246, g10248, g10249, g1025, g10250, g10251, g10252, g10253, g10257, g10264, g10266, g10268, g10270, g10276, g10280, g10282, g10284, g10286, g10288, g10289,
g1029, g10292, g10293, g10295, g10296, g10298, g10300, g10303, g10304, g10307, g10312, g10314, g10327, g10329, g10335, g10345, g10346, g10355, g10358, g10359, g10360, g10362, g10369, g1037, g10370,
g10376, g1038, g10383, g10386, g1039, g10394, g10396, g10398, g10403, g1041, g10411, g10412, g10417, g1042, g10429, g10430, g10432, g10435, g1044, g10440, g10443, g10444, g10450, g10453, g10460,
g10462, g10464, g10466, g10469, g10470, g10471, g10472, g10474, g10481, g10482, g10483, g10488, g10500, g10505, g10507, g10509, g10514, g10515, g10518, g1052, g10520, g10523, g10524, g10525, g10539,
g1054, g10544, g10546, g10557, g1056, g10561, g10565, g10566, g10569, g1057, g10572, g10575, g10580, g10581, g10587, g10588, g10593, g10594, g10599, g106, g10600, g10601, g10602, g10603, g10604,
g10605, g10606, g10609, g10610, g10612, g10618, g10622, g10625, g10626, g10629, g10639, g10641, g10643, g10647, g10651, g10653, g10654, g10657, g10662, g10669, g10671, g10672, g10679, g10685, g10688,
g10693, g107, g10701, g1071, g10723, g10726, g10736, g10742, g10743, g10751, g10754, g10755, g10759, g10761, g10770, g10772, g10775, g10781, g10786, g10787, g10788, g10789, g1079, g10790, g10791,
g10797, g10798, g10799, g1081, g10810, g10816, g10824, g10826, g10827, g10829, g1083, g10837, g1084, g10841, g10843, g10845, g1085, g10850, g10851, g10857, g1086, g10865, g10866, g10870, g10876,
g1088, g10881, g10882, g10886, g10889, g1089, g10890, g10892, g10893, g10894, g10895, g10896, g10897, g10899, g10909, g10916, g10920, g10921, g10924, g10937, g1094, g10941, g10943, g1095, g10951,
g10956, g10957, g10958, g10964, g10966, g10975, g10979, g10981, g10983, g10986, g10987, g1099, g10993, g10995, g110, g11006, g11009, g1101, g11017, g1102, g11022, g11032, g11034, g11038, g11042,
g11045, g11046, g11054, g11056, g11057, g11065, g1107, g11082, g11083, g11089, g11103, g11104, g11105, g11110, g11114, g11117, g11119, g11126, g11132, g11136, g11145, g11150, g11156, g11158, g1116,
g11161, g11165, g11167, g11168, g11169, g11171, g11172, g11174, g11183, g11185, g1119, g11198, g112, g11201, g11202, g11204, g11205, g11207, g11208, g1121, g11214, g11217, g11220, g11229, g11230,
g11232, g11233, g11234, g11241, g11243, g11244, g11256, g11261, g11263, g11266, g1127, g11271, g11273, g11280, g11282, g11284, g11285, g1129, g11290, g11291, g11292, g11293, g11294, g11295, g11302,
g11307, g1131, g11310, g11318, g11320, g11322, g11323, g11326, g11330, g11331, g11333, g1135, g11354, g1136, g11368, g1137, g11373, g11374, g11375, g11377, g11386, g114, g11400, g11401, g11403,
g11404, g11411, g11415, g11417, g11423, g11427, g1143, g11435, g11442, g11443, g11450, g11459, g11470, g11472, g11478, g11494, g11496, g11498, g115, g1150, g11500, g11507, g11508, g11509, g11510,
g11513, g11515, g11519, g1152, g11520, g11521, g11527, g1153, g11534, g11537, g11542, g11543, g1155, g11555, g11556, g11563, g11571, g11572, g11573, g11574, g11581, g11587, g1159, g11590, g116,
g11604, g11608, g11609, g1161, g11615, g11617, g1162, g11622, g11624, g11628, g11629, g1163, g11630, g11634, g11635, g11637, g11644, g11646, g1165, g11653, g11654, g11658, g11661, g11663, g11664,
g11666, g11675, g11682, g11684, g11687, g11695, g11698, g11699, g11703, g11706, g11709, g11710, g11712, g11717, g11719, g1172, g11723, g11729, g11730, g11735, g11742, g11743, g11744, g11745, g11746,
g11749, g1175, g11761, g11762, g11763, g11766, g11770, g11781, g11782, g11783, g11784, g11787, g11789, g11797, g118, g1180, g11802, g11805, g1181, g11810, g11813, g11820, g11823, g11826, g1183,
g11843, g11844, g1185, g11850, g11853, g11854, g11856, g11860, g11867, g11877, g1188, g11880, g11884, g11885, g11889, g1189, g11890, g11892, g11893, g11897, g11900, g11902, g11903, g11909, g11919,
g11920, g11923, g11924, g11932, g11933, g11938, g11941, g11946, g11950, g11951, g11955, g11956, g11957, g11965, g1197, g11971, g11973, g11974, g11976, g11979, g1198, g11980, g11984, g11985, g11988,
g11989, g1199, g11990, g11991, g11992, g11993, g11996, g11998, g11999, g12002, g12007, g12010, g12013, g12019, g12020, g12024, g12025, g12026, g1203, g12032, g12034, g12036, g12041, g1205, g12052,
g12060, g12067, g12069, g12073, g12074, g12076, g12077, g12080, g12083, g12087, g12089, g1209, g12097, g12098, g121, g12100, g12101, g12105, g12114, g12122, g12124, g12125, g12126, g12128, g1213,
g12131, g12142, g12147, g1215, g12157, g12159, g12161, g12163, g12167, g1217, g12177, g1218, g12180, g12181, g12186, g12187, g1219, g12192, g12194, g12196, g12197, g12199, g12201, g12205, g12207,
g12209, g1221, g12217, g12221, g12228, g12230, g12231, g1224, g1225, g12252, g12255, g12256, g12258, g12259, g1226, g12265, g1227, g12270, g12272, g1228, g12280, g12281, g12290, g12293, g12294,
g12295, g12296, g12299, g12302, g12303, g12305, g1231, g12315, g1232, g12322, g12327, g12328, g12329, g12331, g12332, g12336, g1234, g12344, g1235, g12355, g12356, g12357, g12359, g12360, g12361,
g12362, g12365, g12373, g1238, g12385, g12386, g12388, g12390, g12393, g12397, g124, g12404, g12405, g12409, g12413, g12414, g12415, g12416, g12418, g12422, g12427, g12428, g1243, g12432, g12440,
g12443, g12458, g12461, g12463, g12473, g12474, g12475, g12481, g12482, g12486, g12487, g12488, g12490, g12494, g12498, g12499, g12508, g12513, g12514, g12522, g12523, g12527, g12531, g12532, g12535,
g12540, g12541, g12543, g12544, g12546, g12548, g12550, g12552, g12554, g12557, g12558, g12561, g12566, g12579, g12580, g12583, g12584, g12587, g12588, g12589, g1259, g12593, g12596, g12597, g126,
g1260, g12605, g12606, g12607, g12609, g12614, g12615, g12616, g1262, g12625, g12627, g12638, g12639, g12648, g12649, g1265, g12652, g12654, g12658, g12661, g12672, g12673, g12679, g12680, g12686,
g12687, g12688, g12689, g12701, g12703, g12706, g12710, g12732, g12737, g12738, g12752, g12754, g12764, g12766, g12767, g12769, g12770, g12773, g12781, g12784, g12801, g12813, g12815, g12816, g12825,
g12826, g1283, g12832, g12837, g12840, g12841, g12842, g12844, g12848, g12850, g12851, g12860, g12863, g12865, g12866, g12868, g12869, g12870, g12871, g12874, g12879, g1288, g12880, g12884, g129,
g12901, g12907, g12908, g1291, g12911, g12912, g1292, g12924, g12926, g12930, g12937, g12943, g12946, g12950, g12957, g12958, g12959, g12960, g12964, g12965, g12966, g12971, g12978, g12981, g12989,
g1299, g12990, g12991, g12992, g12994, g12995, g12998, g13004, g13008, g13014, g13018, g1302, g13022, g13026, g13031, g13034, g13037, g13039, g1305, g13051, g13053, g13059, g1306, g13061, g13062,
g13063, g13065, g13069, g13079, g13083, g13084, g13085, g13088, g1309, g13091, g13092, g13093, g13095, g1310, g13106, g13112, g13114, g13119, g13121, g13124, g13127, g13135, g13138, g13146, g13148,
g13149, g1315, g13152, g13153, g13154, g13159, g13161, g13162, g13164, g1317, g13170, g13173, g13176, g13177, g1318, g13180, g13186, g13188, g13190, g13194, g13195, g1320, g13202, g13205, g13206,
g13209, g1321, g13210, g13214, g13216, g13217, g13220, g13221, g13224, g1323, g13230, g13231, g13237, g13238, g13239, g13243, g13250, g13251, g13257, g13259, g13262, g13267, g1327, g13270, g13275,
g1328, g13287, g13290, g13291, g13292, g13293, g13296, g13303, g13309, g13310, g13311, g13313, g13317, g13319, g13325, g13335, g13336, g1334, g13357, g13361, g13362, g13363, g13367, g13382, g13387,
g1339, g13391, g13393, g13397, g13400, g13404, g13405, g1341, g13413, g13414, g13415, g13416, g1342, g13424, g13426, g13431, g1344, g13447, g13448, g13455, g13458, g13465, g13467, g13468, g13469,
g13472, g13473, g13477, g13479, g13480, g13483, g13484, g13487, g13489, g13490, g13505, g13508, g13513, g13517, g13530, g13531, g13535, g13538, g13545, g1355, g13552, g13555, g13557, g13558, g13559,
g13566, g13570, g13571, g13572, g13573, g13576, g13578, g1358, g13580, g13585, g13588, g13589, g13596, g13597, g13598, g13599, g13603, g13605, g13608, g13613, g13615, g13616, g1362, g13623, g13626,
g1363, g13639, g13640, g13642, g13643, g13650, g13652, g13654, g13655, g13660, g13662, g13663, g13665, g13671, g13673, g13681, g13683, g13687, g13693, g13695, g1370, g13702, g13703, g13704, g13708,
g13709, g13710, g13711, g13713, g1372, g13720, g13721, g13728, g13729, g13735, g13737, g13742, g13745, g13752, g13757, g13758, g13759, g1377, g1378, g13781, g13782, g13785, g13788, g1379, g13790,
g13791, g13793, g13795, g13797, g1380, g13802, g13804, g13806, g1381, g13818, g1382, g13826, g13829, g1383, g13830, g13832, g13839, g13843, g13847, g13848, g13855, g13861, g13867, g13868, g13872,
g13873, g13874, g13888, g13889, g13890, g13893, g13897, g139, g13903, g13912, g1392, g13922, g13925, g1393, g13937, g13938, g13939, g13942, g13943, g13945, g13946, g13964, g13965, g13966, g13967,
g1397, g13972, g1398, g13981, g13995, g14000, g14002, g14003, g14006, g14008, g14013, g14016, g14017, g14019, g14020, g14021, g14026, g14027, g14031, g14033, g14035, g14037, g14041, g14043, g14044,
g14045, g14046, g14047, g14058, g14059, g14064, g14066, g14069, g14071, g14073, g14074, g14077, g14078, g14079, g14082, g14085, g14092, g14100, g14108, g14116, g1413, g14131, g14133, g14135, g14136,
g14138, g14142, g14147, g14153, g14154, g14156, g14178, g14180, g14181, g14182, g14185, g14186, g14192, g14195, g14196, g14199, g14203, g14209, g14223, g14224, g14225, g14230, g14234, g14237, g14242,
g14254, g14263, g14265, g14266, g14267, g1427, g14274, g14278, g14279, g14280, g14282, g14290, g14295, g14297, g14299, g1430, g14302, g14303, g14304, g14306, g14308, g1431, g14311, g14317, g14319,
g14320, g14321, g14322, g14324, g14325, g14329, g14338, g14340, g14341, g14342, g14350, g14363, g14376, g14380, g14384, g14393, g14395, g1440, g14402, g14406, g14408, g14417, g14419, g14426, g1443,
g14433, g14434, g14440, g14444, g14447, g14448, g14453, g14457, g14460, g14463, g14464, g14467, g14473, g14474, g14482, g14486, g14493, g14496, g14501, g14506, g14508, g14509, g1451, g14510, g14511,
g14526, g14527, g14528, g14529, g1453, g14531, g14532, g14536, g1454, g14540, g14544, g14546, g14550, g14551, g14552, g14554, g14556, g14562, g14564, g14567, g14576, g1459, g14595, g14597, g1460,
g14601, g14606, g1461, g14613, g14624, g14629, g14630, g14632, g14634, g14635, g14637, g14638, g1464, g14640, g14645, g14652, g14655, g14657, g14658, g1466, g14660, g14665, g14666, g14667, g14668,
g14669, g14671, g14674, g1468, g14685, g1470, g14700, g14705, g14709, g14712, g14713, g14718, g1472, g14720, g14721, g14727, g14728, g14730, g14731, g14736, g14738, g14743, g14752, g14758, g14760,
g14768, g14769, g14770, g14779, g14780, g14781, g14784, g1479, g14790, g14800, g14804, g1481, g14815, g14816, g14831, g14836, g14838, g14839, g14840, g14841, g14843, g14844, g14845, g14847, g14849,
g1485, g14850, g14855, g14857, g14863, g14867, g14868, g14870, g1488, g14889, g14897, g14898, g14899, g14904, g14909, g1491, g14910, g14912, g14913, g14915, g14918, g14930, g14932, g14945, g14958,
g14960, g14971, g14976, g14983, g14984, g14988, g1499, g14995, g14996, g14999, g150, g1500, g15002, g15006, g15007, g15010, g15015, g15016, g15017, g15023, g15026, g15029, g15034, g1504, g15040,
g15042, g15043, g15045, g15054, g15060, g15064, g15066, g15068, g15076, g15077, g15083, g15085, g15087, g15093, g15108, g15109, g1511, g15110, g15111, g15112, g15116, g1512, g15123, g15125, g15129,
g1513, g15132, g15133, g15137, g15138, g15142, g15146, g15148, g1515, g15156, g15159, g1516, g15161, g15168, g15171, g15173, g15174, g15176, g15180, g15192, g15200, g15204, g15211, g15213, g15216,
g15217, g15219, g15224, g15226, g15227, g15229, g15231, g15235, g15239, g15240, g15241, g15242, g15246, g15247, g15248, g15253, g15256, g15263, g15264, g15267, g15275, g15278, g15282, g15283, g15284,
g15287, g15292, g15296, g15301, g15303, g15306, g1531, g15313, g15317, g1532, g15320, g15323, g1533, g15333, g15335, g15338, g1534, g15352, g15356, g15358, g15361, g15364, g1538, g15383, g15385,
g15387, g15389, g1539, g15391, g15402, g15403, g15404, g15409, g15410, g15411, g1542, g15421, g15426, g1543, g15430, g15433, g15437, g15439, g15441, g15442, g15446, g15449, g1545, g15450, g15453,
g15468, g15483, g15484, g15487, g15489, g1549, g15493, g15495, g15498, g15500, g15501, g15505, g15506, g15512, g15513, g15516, g15517, g15519, g1552, g15528, g15533, g15534, g15536, g15537, g15540,
g15542, g15545, g1555, g1556, g15564, g15565, g15567, g15569, g1557, g15571, g15576, g15588, g15589, g1560, g15602, g15604, g15607, g15609, g15610, g15616, g15622, g15632, g15635, g1564, g15642,
g15643, g15646, g15649, g15650, g15658, g1566, g15661, g15671, g1568, g15681, g15685, g15687, g15688, g15689, g15691, g15695, g15699, g15700, g15704, g15706, g15708, g15709, g15715, g15716, g15717,
g15719, g1572, g15720, g15722, g15725, g15729, g1573, g15734, g15735, g15737, g1574, g15746, g15750, g15760, g15765, g1578, g15783, g15787, g15793, g15794, g15798, g15799, g1580, g15809, g15811,
g15813, g15814, g15819, g1582, g15821, g15822, g15824, g15826, g15828, g15832, g15836, g15841, g15850, g15853, g15856, g15859, g15863, g15865, g15873, g15874, g15885, g15892, g15897, g15899, g159,
g15900, g15906, g15907, g1591, g15913, g15915, g15916, g15917, g15919, g1592, g15921, g15922, g1593, g15932, g15936, g15937, g15938, g15939, g15941, g15944, g15945, g15948, g15949, g15950, g15951,
g15954, g15955, g15960, g15962, g15967, g15969, g15970, g15972, g15976, g15983, g15984, g15986, g15987, g15988, g15996, g16000, g16003, g16008, g16009, g1601, g16027, g16028, g1603, g1604, g16042,
g16043, g16055, g1606, g16063, g16064, g16065, g16068, g16069, g1607, g16071, g16072, g16073, g1608, g16086, g16089, g16097, g16099, g161, g1610, g16100, g1611, g16111, g16115, g16118, g16120,
g16124, g16130, g16137, g1614, g16142, g16144, g16149, g16150, g16152, g16153, g16166, g16173, g16176, g16177, g16178, g16180, g16181, g16187, g16192, g16193, g16199, g16202, g16204, g16206, g16211,
g16212, g16213, g16214, g16217, g16219, g16230, g16234, g16243, g16248, g16249, g16250, g16258, g16265, g16266, g16270, g16273, g16277, g1628, g16282, g16283, g16289, g16292, g16297, g16298, g163,
g16300, g16302, g16303, g16307, g16309, g16310, g16315, g16321, g16323, g16325, g16329, g16334, g16335, g16336, g16339, g16340, g16342, g16346, g16349, g16351, g16352, g16360, g16364, g16370, g16371,
g16376, g16378, g16380, g16381, g16385, g16386, g16387, g16389, g16391, g16394, g16396, g164, g16402, g16413, g16418, g16419, g1642, g16420, g16428, g16429, g16438, g1644, g16446, g16448, g16453,
g16457, g16461, g16464, g16470, g16477, g16480, g16481, g16482, g16483, g16485, g16486, g16489, g16490, g16495, g16501, g16504, g16508, g1651, g16510, g16518, g16522, g16523, g1653, g16532, g16536,
g16542, g16544, g16545, g16548, g16555, g16557, g16558, g16566, g1657, g16574, g16584, g16585, g16590, g16593, g16598, g1660, g16602, g16605, g16608, g16610, g16611, g16613, g16614, g16618, g16619,
g16620, g16621, g16623, g16628, g16635, g16646, g16654, g16656, g16657, g16660, g16664, g16669, g1667, g16675, g16676, g16683, g16684, g16686, g16695, g16697, g16701, g16711, g16715, g16716, g16721,
g16726, g16728, g1673, g16730, g16736, g16737, g1674, g16746, g16755, g1676, g16768, g16775, g16776, g16780, g16782, g16795, g16796, g1680, g16806, g16807, g1681, g16811, g1682, g16824, g16830,
g16836, g16850, g16851, g16852, g16857, g16859, g1686, g16860, g16867, g16871, g16872, g16874, g16875, g16877, g16879, g16881, g16899, g16904, g16905, g16906, g16908, g16910, g16919, g16924, g16925,
g1693, g16937, g16940, g16941, g16953, g16955, g16956, g16959, g16962, g16963, g16975, g16977, g16982, g16994, g16999, g17002, g17003, g17004, g17005, g17007, g17008, g1701, g17016, g17020, g17027,
g17042, g17044, g17045, g17047, g17058, g17059, g17063, g17074, g17076, g17077, g17079, g17081, g17082, g17083, g17084, g17086, g17094, g17096, g17102, g17108, g17115, g1713, g17133, g17139, g1714,
g17143, g17148, g17153, g17159, g1716, g17162, g17166, g17167, g1717, g17170, g17171, g17177, g17179, g17184, g17188, g17189, g17195, g17196, g17198, g1720, g17200, g17201, g17202, g17210, g17212,
g17213, g17215, g17216, g17220, g17225, g17227, g17243, g17252, g17253, g17254, g17259, g17260, g1727, g17270, g17274, g17276, g17278, g17279, g17288, g1730, g17302, g17303, g17314, g17315, g17319,
g17327, g17328, g17329, g1733, g17331, g17333, g17336, g17337, g17338, g17343, g17349, g17355, g1736, g17362, g17370, g17371, g17374, g17376, g17380, g17383, g17384, g17385, g17393, g17398, g17399,
g17403, g17408, g17412, g17413, g17414, g17419, g17426, g17427, g17429, g17430, g17439, g1744, g17445, g17452, g17454, g17455, g17456, g17457, g17467, g17468, g17469, g17475, g17479, g17482, g17486,
g17487, g17490, g17491, g17492, g17493, g175, g1750, g17500, g17503, g17504, g17508, g17510, g17514, g17516, g17517, g17523, g17529, g17533, g17535, g17537, g17538, g17544, g17547, g1755, g17550,
g17558, g17564, g17568, g17569, g17570, g17571, g17573, g17575, g17585, g17597, g17599, g176, g17600, g17601, g17605, g17609, g1761, g17614, g17617, g17618, g17619, g17630, g17633, g1764, g17645,
g17646, g17649, g1765, g17652, g17657, g1766, g17660, g17665, g17672, g17675, g1768, g17683, g17684, g17685, g17689, g17693, g17695, g177, g1770, g1771, g17713, g17717, g17719, g17721, g17722,
g17723, g17725, g17727, g17728, g17730, g17731, g17735, g17736, g17737, g17739, g1774, g17745, g17746, g17747, g17748, g1776, g17773, g17777, g17786, g17791, g17793, g17796, g17797, g17799, g17800,
g17806, g17807, g17809, g1781, g17813, g17815, g17816, g17819, g17820, g17824, g17825, g17831, g17833, g17836, g1784, g17841, g17844, g17847, g1785, g17851, g17852, g17854, g17859, g17862, g17868,
g17869, g17874, g17876, g17886, g17887, g17889, g1789, g17890, g17892, g17896, g17900, g17901, g17903, g17905, g17909, g1791, g17912, g17917, g17924, g17935, g17937, g17938, g1794, g17946, g17949,
g17956, g17963, g17965, g17969, g17970, g17972, g17978, g17982, g17983, g17984, g17985, g17987, g17988, g17989, g17990, g17991, g17992, g17994, g17996, g18003, g18007, g1801, g18016, g18017, g18026,
g18028, g1803, g18030, g18042, g18043, g18047, g18048, g18049, g18050, g18053, g18054, g18059, g18072, g18077, g1808, g18082, g18091, g18092, g18094, g18098, g18104, g18106, g18107, g18108, g18109,
g1811, g18114, g18115, g18116, g18117, g18120, g18121, g18131, g18133, g18134, g18136, g18139, g1814, g18141, g18142, g18154, g18155, g18156, g18157, g18162, g18169, g18174, g18175, g18176, g18178,
g18181, g18188, g18189, g18198, g18199, g18200, g18203, g18206, g18209, g1821, g18213, g18214, g18215, g18221, g18223, g18225, g1823, g18237, g18238, g18239, g1824, g18241, g18243, g18248, g18262,
g18264, g1827, g18274, g18276, g18278, g18281, g18286, g18289, g18291, g18295, g18297, g18303, g18304, g18309, g18311, g18312, g18313, g18314, g18316, g18319, g18330, g1834, g18351, g18352, g18353,
g18358, g18363, g18365, g18367, g18370, g18383, g18386, g18387, g18394, g18396, g18399, g184, g18402, g18412, g18413, g18415, g1842, g18422, g18423, g18425, g18426, g18427, g1843, g18431, g18433,
g18436, g18438, g18439, g18448, g18449, g18450, g18452, g18460, g18462, g18466, g18468, g18469, g18474, g18479, g18485, g1849, g18494, g18496, g18497, g185, g18501, g18504, g18506, g1851, g18516,
g18520, g18521, g18526, g1853, g18535, g18536, g18538, g1854, g18543, g18544, g1855, g18554, g18565, g18568, g18574, g18582, g18584, g18585, g18586, g18587, g18592, g18599, g18604, g18606, g18607,
g1862, g18621, g18623, g18625, g18626, g1863, g18633, g18638, g18640, g18641, g18643, g18645, g18646, g18652, g18654, g18656, g1866, g18660, g18663, g18664, g18665, g18668, g18669, g1867, g18671,
g18674, g18678, g1868, g18680, g18683, g18686, g18693, g18694, g18696, g187, g1870, g18703, g18706, g18710, g18711, g18723, g18724, g18725, g18728, g18731, g18733, g18734, g18750, g18751, g18763,
g18766, g1877, g18772, g18774, g18777, g18778, g18782, g18784, g18787, g18792, g18795, g18797, g18799, g18803, g18804, g18806, g18807, g18808, g18810, g18812, g18813, g18829, g1883, g18830, g18832,
g18837, g18842, g18850, g18852, g18856, g18858, g18861, g18862, g18863, g18866, g1887, g18871, g18874, g18886, g18890, g18896, g18897, g18900, g18904, g18905, g18906, g18907, g18910, g18912, g18914,
g18915, g18917, g18923, g18925, g18926, g18928, g18930, g18931, g18933, g18934, g18935, g1894, g18941, g18942, g18945, g18948, g18952, g18958, g18959, g1896, g18961, g18963, g18980, g18985, g18987,
g18989, g18995, g18999, g190, g1900, g19001, g19003, g19004, g19005, g19009, g19016, g1902, g19025, g19027, g1903, g19032, g19035, g19037, g19038, g1904, g19041, g19043, g19044, g19064, g19068,
g19071, g19072, g19073, g19075, g19077, g19080, g19081, g19082, g19083, g19087, g19089, g19101, g19104, g19120, g19121, g19129, g19131, g19136, g19140, g19143, g19144, g19153, g19156, g19160, g19162,
g19166, g19167, g19175, g19178, g19179, g19180, g19194, g19199, g192, g19200, g19206, g19216, g19222, g19223, g19225, g19234, g19236, g19238, g1925, g19250, g19259, g19260, g19261, g19264, g1927,
g1928, g19280, g19284, g19285, g19286, g19287, g19290, g19293, g19298, g19299, g193, g1930, g19300, g19301, g19302, g19316, g1932, g19321, g19325, g19326, g19332, g19342, g19345, g19347, g1935,
g19351, g19352, g19356, g19358, g1936, g19366, g19371, g19374, g19375, g19379, g19386, g19389, g19390, g19391, g19397, g19400, g19405, g19412, g19416, g19419, g19420, g19423, g19429, g19430, g19434,
g19435, g19438, g1944, g19444, g19447, g19448, g19449, g19465, g19468, g19474, g19478, g19480, g19484, g19487, g19489, g19497, g19498, g19499, g19500, g19501, g19503, g19504, g1951, g19511, g19513,
g19516, g19519, g19520, g19521, g19525, g19526, g19529, g19535, g19536, g19541, g19542, g19558, g19559, g1956, g19562, g19563, g19565, g19585, g19586, g19592, g19595, g19600, g19602, g19603, g19604,
g19607, g1961, g19610, g19613, g1962, g19628, g1963, g19630, g19633, g19634, g1964, g1965, g19651, g19653, g19663, g19666, g19668, g19674, g19680, g19681, g19692, g1970, g19700, g19704, g19709,
g19713, g19715, g19716, g19721, g19722, g19725, g19728, g1973, g19730, g19731, g1974, g19746, g1975, g19751, g19754, g19755, g1976, g19760, g19769, g19773, g19775, g19779, g19784, g19789, g19790,
g19791, g19795, g19796, g19798, g19800, g19802, g19805, g19806, g19807, g19808, g19812, g19817, g19818, g1982, g19820, g19823, g19826, g19828, g1983, g19830, g19833, g19835, g19836, g19839, g19841,
g19842, g19847, g19848, g19849, g19850, g19851, g19852, g19858, g19864, g1987, g19870, g19871, g19876, g19877, g19881, g19892, g19893, g199, g1990, g19900, g19902, g19907, g19913, g19916, g19920
